Organism: Brachypodium distachyon
Source: MapMan bin assignment (PLAZA 5.0)

Genes assigned to this bin (1):
- LOC100840206 (anaphase-promoting complex subunit 1)

MapMan bin: Cell cycle organisation > mitosis and meiosis > metaphase to anaphase transition > Anaphase-Promoting Complex/Cyclosome (APC/C)-dependent ubiquitination > APC/C E3 ubiquitin protein ligase complex > platform subcomplex > component APC1
Identifier: 13.3.3.1.1.1.1
Parent bin: Cell cycle organisation > mitosis and meiosis > metaphase to anaphase transition > Anaphase-Promoting Complex/Cyclosome (APC/C)-dependent ubiquitination > APC/C E3 ubiquitin protein ligase complex > platform subcomplex
